One subsystem of Lelliottia_amnigena_S37_bc37_testmultiplegenomes (TheMEMOLab/SalmonMicrobialGenomeAtlas_SMGA), a genome-scale metabolic model of Lelliottia amnigena: 6 reactions and 20 genes.

1. Acetoacetyl Coenzyme A:Acetate Coa-Transferase, EC 6.2.1.16
   Acetoacetate + ATP + CoA → Acetoacetyl-CoA + AMP + Diphosphate  (cytosol)
   Genes: Lelliottia_amnigena_S37_bc37__testmultiplegenomes.RAST.CDS.4303 or Lelliottia_amnigena_S37_bc37__testmultiplegenomes.RAST.CDS.3197

2. Acylyl-CoA reductase
   H+ + NADPH + acryloyl-CoA(4-) ⇌ NADP+ + Propanoyl-CoA  (cytosol)
   Genes: Lelliottia_amnigena_S37_bc37__testmultiplegenomes.RAST.CDS.2466 or Lelliottia_amnigena_S37_bc37__testmultiplegenomes.RAST.CDS.2467

3. Phosphate acetyltransferase, EC 2.3.1.222, 2.3.1.8
   phosphate + Propanoyl-CoA → CoA + Propanoyl phosphate  (cytosol)
   Genes: Lelliottia_amnigena_S37_bc37__testmultiplegenomes.RAST.CDS.5071 or Lelliottia_amnigena_S37_bc37__testmultiplegenomes.RAST.CDS.5072

4. Propionate kinase, EC 2.7.2.15
   ADP + Propanoyl phosphate ⇌ ATP + Propionate  (cytosol)
   Genes: Lelliottia_amnigena_S37_bc37__testmultiplegenomes.RAST.CDS.2695 or Lelliottia_amnigena_S37_bc37__testmultiplegenomes.RAST.CDS.2694

5. 2-Methylisocitrate Dehydratase, EC 4.2.1.99
   (Z)-but-2-ene-1,2,3-tricarboxylate + H2O ⇌ (2S,3R)-3-hydroxybutane-1,2,3-tricarboxylate  (cytosol)
   Genes: Lelliottia_amnigena_S37_bc37__testmultiplegenomes.RAST.CDS.4033 or Lelliottia_amnigena_S37_bc37__testmultiplegenomes.RAST.CDS.659 or Lelliottia_amnigena_S37_bc37__testmultiplegenomes.RAST.CDS.658 or Lelliottia_amnigena_S37_bc37__testmultiplegenomes.RAST.CDS.4031 or Lelliottia_amnigena_S37_bc37__testmultiplegenomes.RAST.CDS.4032

6. 2-Oxobutanoate formate lyase, EC 2.3.1, 2.3.1.54
   2-Oxobutanoate + CoA → Formate + Propanoyl-CoA  (cytosol)
   Genes: (Lelliottia_amnigena_S37_bc37__testmultiplegenomes.RAST.CDS.6411 or Lelliottia_amnigena_S37_bc37__testmultiplegenomes.RAST.CDS.6548 or Lelliottia_amnigena_S37_bc37__testmultiplegenomes.RAST.CDS.6549 or Lelliottia_amnigena_S37_bc37__testmultiplegenomes.RAST.CDS.6412 or Lelliottia_amnigena_S37_bc37__testmultiplegenomes.RAST.CDS.2698 or Lelliottia_amnigena_S37_bc37__testmultiplegenomes.RAST.CDS.2697 or Lelliottia_amnigena_S37_bc37__testmultiplegenomes.RAST.CDS.6410) or (Lelliottia_amnigena_S37_bc37__testmultiplegenomes.RAST.CDS.2698 or Lelliottia_amnigena_S37_bc37__testmultiplegenomes.RAST.CDS.2697)

Subsystem: Propanoate metabolism